Organism: Listeria monocytogenes 10403S
Source: 10403s_RastCyc 1.0.2.1
This pathway was predicted computationally in this organism.

Reactions in order:
1. L-glutamate + oxaloacetate => L-aspartate + 2-oxoglutarate (EC 2.6.1.1)
   enzyme: Aspartate aminotransferase (EC 2.6.1.1), encoded by LMRG_01579, LMRG_01044

Genes (2): LMRG_01579, LMRG_01044

The pathway described above is: aspartate biosynthesis

Identifier: ASPARTATESYN-PWY
Synonyms: aspartate biosynthesis and degradation
Pathway class: L-aspartate Biosynthesis
Part of: isoleucine biosynthesis I; threonine biosynthesis; superpathway of methionine biosynthesis (transsulfuration)
Evidence: computational
